# Multi-process regulation > pyrophosphate homeostasis

Organism: Allium sativum
Source: MapMan bin assignment (PLAZA 5.0)

Multi-process regulation > pyrophosphate homeostasis > cytosolic pyrophosphatase (4):
- Asa8G04651
- Asa1G04381
- Asa5G00877
- Asa2G05948

Multi-process regulation > pyrophosphate homeostasis > plastidial pyrophosphatase (1):
Asa4G05522

Multi-process regulation > pyrophosphate homeostasis > proton-translocating pyrophosphatase (VHP1) (3):
Asa2G06588, Asa6G05455, Asa8G03928

Identifier: 27.6
Parent bin: Multi-process regulation
Child terms with annotated genes: Multi-process regulation > pyrophosphate homeostasis > cytosolic pyrophosphatase (4); Multi-process regulation > pyrophosphate homeostasis > plastidial pyrophosphatase (1); Multi-process regulation > pyrophosphate homeostasis > proton-translocating pyrophosphatase (VHP1) (3)
